Citrate cycle (TCA cycle) - Vagococcus hydrophili
KEGG pathway vhy00020
Organism: Vagococcus hydrophili (Prokaryotes > Bacteria > Bacilli > Vagococcus)
Projected from a reference pathway through KEGG orthologs, so not all of it need apply to this organism.
Class: Metabolism > Carbohydrate metabolism

The citrate cycle (TCA cycle, Krebs cycle) is an important aerobic pathway for the final steps of the oxidation of carbohydrates and fatty acids. The cycle starts with acetyl-CoA, the activated form of acetate, derived from glycolysis and pyruvate oxidation for carbohydrates and from beta oxidation of fatty acids. The two-carbon acetyl group in acetyl-CoA is transferred to the four-carbon compound of oxaloacetate to form the six-carbon compound of citrate. In a series of reactions two carbons in citrate are oxidized to CO2 and the reaction pathway supplies NADH for use in the oxidative phosphorylation and other metabolic processes. The pathway also supplies important precursor metabolites including 2-oxoglutarate. At the end of the cycle the remaining four-carbon part is transformed back to oxaloacetate. According to the genome sequence data, many organisms seem to lack genes for the full cycle, but contain genes for specific segments.

Pyruvate oxidation, pyruvate => acetyl-CoA (module M00307, complete in this genome):
Step 1: Pyruvate + Thiamin diphosphate => 2-(alpha-Hydroxyethyl)thiamine diphosphate. Pyruvate + Thiamin diphosphate <=> 2-(alpha-Hydroxyethyl)thiamine diphosphate + CO2 (R00014, EC 1.2.4.1). Catalysed by pyruvate dehydrogenase E1 component subunit alpha: pdhA (G7082_10510), pdhA (G7082_12770); pyruvate dehydrogenase E1 component subunit beta: G7082_10515, G7082_12765.
Step 2: 2-(alpha-Hydroxyethyl)thiamine diphosphate + Enzyme N6-(lipoyl)lysine <=> [Dihydrolipoyllysine-residue acetyltransferase] S-acetyldihydrolipoyllysine + Thiamin diphosphate (R03270, EC 1.2.4.1). Catalysed by pyruvate dehydrogenase E1 component subunit alpha: pdhA; pyruvate dehydrogenase E1 component subunit beta: G7082_10515, G7082_12765.
Step 3: [Dihydrolipoyllysine-residue acetyltransferase] S-acetyldihydrolipoyllysine <=> Acetyl-CoA + Enzyme N6-(dihydrolipoyl)lysine. Acetyl-CoA + Enzyme N6-(dihydrolipoyl)lysine <=> CoA + [Dihydrolipoyllysine-residue acetyltransferase] S-acetyldihydrolipoyllysine (R02569, EC 2.3.1.12). Catalysed by pyruvate dehydrogenase E2 component (dihydrolipoyllysine-residue acetyltransferase): G7082_01295, G7082_10520, G7082_12760.
- Alternative to steps 1-3: Pyruvate => Acetyl-CoA. Pyruvate + CoA + NAD+ <=> Acetyl-CoA + CO2 + NADH + H+ (R00209, EC 1.2.1.104). Catalysed by pyruvate dehydrogenase E1 component subunit alpha: pdhA; pyruvate dehydrogenase E1 component subunit beta: G7082_10515, G7082_12765; dihydrolipoyl dehydrogenase: lpdA (G7082_14715), lpdA (G7082_01310), lpdA (G7082_10525), lpdA (G7082_12780); pyruvate dehydrogenase E2 component (dihydrolipoyllysine-residue acetyltransferase): G7082_01295, G7082_10520, G7082_12760. Alternatively: 2 Reduced ferredoxin + Acetyl-CoA + CO2 + 2 H+ <=> 2 Oxidized ferredoxin + Pyruvate + CoA (R01196, EC 1.2.7.1). Catalysed by pyruvate-ferredoxin/flavodoxin oxidoreductase: nifJ (G7082_01080). Alternatively: Pyruvate + CoA + Oxidized flavodoxin <=> Acetyl-CoA + CO2 + Reduced flavodoxin (R10866, EC 1.2.8.1). Catalysed by pyruvate-ferredoxin/flavodoxin oxidoreductase: nifJ.
Step 4: Enzyme N6-(dihydrolipoyl)lysine <=> Enzyme N6-(lipoyl)lysine. Enzyme N6-(dihydrolipoyl)lysine + NAD+ <=> Enzyme N6-(lipoyl)lysine + NADH + H+ (R07618, EC 1.8.1.4). Catalysed by dihydrolipoyl dehydrogenase: lpdA.

Further reactions:
- Pyruvate => Oxaloacetate. ATP + Pyruvate + HCO3- <=> ADP + Orthophosphate + Oxaloacetate (R00344, EC 6.4.1.1). Catalysed by pyruvate carboxylase: G7082_11400.

Modules complete in this genome:
- Pyruvate oxidation, pyruvate => acetyl-CoA (M00307)
